UDP-alpha-D-xylose biosynthesis in Oppiella nova

Class: Nucleotide-sugar biosynthesis. Proteins placed by automatic annotation (unreviewed entries).

Sub-pathway: UDP-alpha-D-xylose from UDP-alpha-D-glucuronate
Step 1 of 1: UDP-glucuronate decarboxylase (EC 4.1.1.35). Genes: ONB1V03_LOCUS17194 (A0A7R9MIV0)
  UDP-alpha-D-glucuronate + H(+) = UDP-alpha-D-xylose + CO2 [RHEA:23916]
